Pathway: Starch and sucrose metabolism - Anguilla rostrata (American eel)
KEGG pathway arot00500
Organism: Anguilla rostrata (American eel) (Eukaryotes > Animals > Fishes > other Teleostei)
Projected from a reference pathway through KEGG orthologs, so not all of it need apply to this organism.
Class: Metabolism > Carbohydrate metabolism

## Glycogen biosynthesis, glucose-1P => glycogen/starch (module M00854, complete in this genome)
1) D-Glucose 1-phosphate => UDP-glucose. UTP + D-Glucose 1-phosphate <=> Diphosphate + UDP-glucose (R00289, EC 2.7.7.9). Catalysed by UTP--glucose-1-phosphate uridylyltransferase: 135244182, ugp2b (135245274).
2) UDP-glucose => Amylose. UDP-glucose + Amylose <=> UDP + Amylose (R00292, EC 2.4.1.11). Catalysed by glycogen synthase: gys1 (135243079), 135248043, gys2 (135259160); glycogenin: gyg2 (135241071), gyg1b (135253252), gyg1a (135256677).
3) From the substrate of step 1: D-Glucose 1-phosphate => ADP-glucose. Reaction R00948. No gene is listed for this step.
4) ADP-glucose => Amylose. Reaction R02421. No gene is listed for this step.
5) Amylose <=> Starch (R02110, EC 2.4.1.18). Catalysed by 1,4-alpha-glucan branching enzyme: 135235717.

## Glycogen degradation, glycogen => glucose-6P (module M00855, complete in this genome)
1) Starch => D-Glucose 1-phosphate. Starch + Orthophosphate <=> Amylose + D-Glucose 1-phosphate (R02111, EC 2.4.1.1). Catalysed by glycogen phosphorylase: pygl (135247507); glycogen debranching enzyme: 135253192, agla (135256638).
2) D-Glucose 1-phosphate <=> D-Glucose 6-phosphate (R08639, EC 5.4.2.2). Catalysed by phosphoglucomutase: pgm1 (135253082), 135256565.

## Further reactions
  D-Glucose => D-Glucose 6-phosphate. ATP + D-Glucose <=> ADP + D-Glucose 6-phosphate (R00299, EC 2.7.1.1, 2.7.1.2). Catalysed by hexokinase: hk2 (135264875); glucokinase: 135238951, gck (135264879).
  D-Glucose 6-phosphate => D-Glucose. D-Glucose 6-phosphate + H2O <=> D-Glucose + Orthophosphate (R00303, EC 3.1.3.9). Catalysed by glucose-6-phosphatase: g6pc1a.2 (135247808), 135247809, 135247810, g6pc3 (135247832).
  alpha,alpha-Trehalose => D-Glucose. alpha,alpha-Trehalose + H2O <=> 2 D-Glucose (R00010, EC 3.2.1.28). Catalysed by alpha,alpha-trehalase: treh (135236486).
  D-Glucose 6-phosphate <=> D-Fructose 6-phosphate (R00771, EC 5.3.1.9). Catalysed by glucose-6-phosphate isomerase: gpib (135241671), 135255235.
  Cellobiose => D-Glucose. Cellobiose + H2O <=> 2 D-Glucose (R00306, EC 3.2.1.21). Catalysed by beta-glucosidase: gba3 (135259278).
  Cellodextrin => Cellobiose + D-Glucose. Cellodextrin + (n-2) H2O <=> (n-2) D-Glucose + Cellobiose (R02887, EC 3.2.1.21). Catalysed by beta-glucosidase: gba3.
  Starch => D-Glucose. Starch + H2O <=> D-Glucose + Starch (R01790, EC 3.2.1.3). Catalysed by maltase-glucoamylase: si (135236084).
  Starch <=> Dextrin + Maltose (R02112, EC 3.2.1.1). Catalysed by alpha-amylase: 135253226, amy2a (135256670).
  Maltose => D-Glucose. Maltose + H2O <=> 2 D-Glucose (R00028, EC 3.2.1.20). Catalysed by maltase-glucoamylase: si; lysosomal alpha-glucosidase: gaa (135244168), gaa2 (135248172); neutral alpha-glucosidase C: ganc (135241757).
  Dextrin => D-Glucose. Dextrin + H2O <=> D-Glucose + Dextrin (R01791, EC 3.2.1.3). Catalysed by maltase-glucoamylase: si.
  Maltodextrin => Maltose. Maltodextrin + H2O <=> Maltose (R11262, EC 3.2.1.1). Catalysed by alpha-amylase: 135253226, amy2a.
  UDP-glucose => D-Glucose 1-phosphate. UDP-glucose + H2O <=> UMP + D-Glucose 1-phosphate (R00287, EC 3.6.1.9). Catalysed by ectonucleotide pyrophosphatase/phosphodiesterase family member 1/3: 135256461, enpp1 (135257756).
  Sucrose => D-Glucose + D-Fructose. Sucrose + H2O <=> D-Fructose + D-Glucose (R00801, EC 3.2.1.20). Catalysed by maltase-glucoamylase: si; lysosomal alpha-glucosidase: gaa, gaa2; neutral alpha-glucosidase C: ganc.
  D-Fructose => D-Fructose 6-phosphate. ATP + D-Fructose <=> ADP + D-Fructose 6-phosphate (R00760, EC 2.7.1.1). Catalysed by hexokinase: hk2.
  beta-D-Glucoside => D-Glucose. beta-D-Glucoside + H2O <=> D-Glucose + ROH (R03527, EC 3.2.1.21). Catalysed by beta-glucosidase: gba3.

## Other genes on the map
  pgm2 (135254383): phosphoglucomutase / phosphopentomutase [K15779; EC 5.4.2.2, 5.4.2.7]

## Modules complete in this genome
  Glycogen degradation, glycogen => glucose-6P (M00855)
  Glycogen biosynthesis, glucose-1P => glycogen/starch (M00854)
